CDP-diacylglycerol biosynthesis in Oceanipulchritudo coccoides

Class: Phospholipid metabolism. Proteins placed by automatic annotation (unreviewed entries).

Sub-pathway: CDP-diacylglycerol from sn-glycerol 3-phosphate
Step 3 of 3: phosphatidate cytidylyltransferase (EC 2.7.7.41). Genes: G0Q06_11565 (A0A6B2M2W7)
  a 1,2-diacyl-sn-glycero-3-phosphate + CTP + H(+) = a CDP-1,2-diacyl-sn-glycerol + diphosphate [RHEA:16229]
